Chloroalkane and chloroalkene degradation - Costertonia aggregata
KEGG pathway cagg00625
Organism: Costertonia aggregata (Prokaryotes > Bacteria > Bacteroidota > Costertonia)
Projected from a reference pathway through KEGG orthologs, so not all of it need apply to this organism.
Class: Metabolism > Xenobiotics biodegradation and metabolism

Reactions:
- Chloroacetaldehyde => Chloroacetic acid. Chloroacetaldehyde + NAD+ + H2O <=> Chloroacetic acid + NADH + H+ (R05286, EC 1.2.1.3). Catalysed by aldehyde dehydrogenase (NAD+): HYG79_12415.
- trans-3-Chloroallyl aldehyde => trans-3-Chloroacrylic acid. trans-3-Chloroallyl aldehyde + H2O <=> trans-3-Chloroacrylic acid + 2 H+ (R05237, EC 1.2.1.3). Catalysed by aldehyde dehydrogenase (NAD+): HYG79_12415.
- cis-3-Chloroallyl aldehyde => cis-3-Chloroacrylic acid. cis-3-Chloroallyl aldehyde + H2O <=> cis-3-Chloroacrylic acid + 2 H+ (R05238, EC 1.2.1.3). Catalysed by aldehyde dehydrogenase (NAD+): HYG79_12415.
